A KEGG organism pathway
Organism: Sphingobacterium thalpophilum (Prokaryotes > Bacteria > Bacteroidota > Sphingobacterium)
The steps and any description are KEGG's general ones. This genome's genes are matched to them by orthology.

[Reaction sequence 1 (genes listed for only part of it)]
1) 3-Phospho-D-glycerate => 3-Phosphonooxypyruvate. 3-Phospho-D-glycerate + NAD+ <=> 3-Phosphonooxypyruvate + NADH + H+ (R01513, EC 1.1.1.95). Catalysed by D-3-phosphoglycerate dehydrogenase / 2-oxoglutarate reductase: hprA_1 (NCTC11429_01633), serA_1 (NCTC11429_01844), hprA_2 (NCTC11429_02230), serA_2 (NCTC11429_03467), serA_3 (NCTC11429_03730).
2) 3-Phosphonooxypyruvate => O-Phospho-L-serine. O-Phospho-L-serine + 2-Oxoglutarate <=> 3-Phosphonooxypyruvate + L-Glutamate (R04173, EC 2.6.1.52). Catalysed by phosphoserine aminotransferase: serC (NCTC11429_03466).
3) O-Phospho-L-serine => L-Serine. Reaction R00582. No gene is listed for this step.

[Reaction sequence 2 (genes listed for only part of it)]
1) Formaldehyde => Glycerone. Reaction R01440. No gene is listed for this step.
2) Glycerone => Glycerone phosphate. Reaction R01011. No gene is listed for this step.
3) Glycerone phosphate <=> D-Fructose 1,6-bisphosphate. D-Fructose 1,6-bisphosphate <=> Glycerone phosphate + D-Glyceraldehyde 3-phosphate (R01068, EC 4.1.2.13). Catalysed by fructose-bisphosphate aldolase, class II: fbaA (NCTC11429_02601); fructose-bisphosphate aldolase, class I: fbaB (NCTC11429_02721).
4) D-Fructose 1,6-bisphosphate => D-Fructose 6-phosphate. D-Fructose 1,6-bisphosphate + H2O <=> D-Fructose 6-phosphate + Orthophosphate (R00762, EC 3.1.3.11). Catalysed by fructose-1,6-bisphosphatase I: fbp (NCTC11429_03563).

[Further reactions]
  Glycine => L-Serine. 5,10-Methylenetetrahydrofolate + Glycine + H2O <=> Tetrahydrofolate + L-Serine (R00945, EC 2.1.2.1). Catalysed by glycine hydroxymethyltransferase: glyA (NCTC11429_00727).
  2-Phospho-D-glycerate <=> Phosphoenolpyruvate. 2-Phospho-D-glycerate <=> Phosphoenolpyruvate + H2O (R00658, EC 4.2.1.11). Catalysed by enolase 1/2/3: eno (NCTC11429_05087).
  Phosphoenolpyruvate => Oxaloacetate. Orthophosphate + Oxaloacetate <=> H2O + Phosphoenolpyruvate + CO2 (R00345, EC 4.1.1.31). Catalysed by phosphoenolpyruvate carboxylase: ppc (NCTC11429_03171).
  Oxaloacetate => (S)-Malate. (S)-Malate + NAD+ <=> Oxaloacetate + NADH + H+ (R00342, EC 1.1.1.37). Catalysed by malate dehydrogenase: mdh (NCTC11429_02519).
  Acetate <=> Acetyl-CoA. ATP + Acetate + CoA <=> AMP + Diphosphate + Acetyl-CoA (R00235, EC 6.2.1.1). Catalysed by acetyl-CoA synthetase: acs (NCTC11429_02228).
  (2R)-3-Sulfolactate => 3-Sulfopyruvate. (2R)-3-Sulfolactate + NAD+ <=> 3-Sulfopyruvate + NADH + H+ (R07136, EC 1.1.1.37). Catalysed by malate dehydrogenase: mdh.
  D-Fructose 6-phosphate => D-Fructose 1,6-bisphosphate. ATP + D-Fructose 6-phosphate <=> ADP + D-Fructose 1,6-bisphosphate (R00756, EC 2.7.1.11). Catalysed by 6-phosphofructokinase 1: pfkA_1 (NCTC11429_01789), pfkA_2 (NCTC11429_04797).
  L-Serine => 5,10-Methylenetetrahydromethanopterin. L-Serine + 5,6,7,8-Tetrahydromethanopterin <=> 5,10-Methylenetetrahydromethanopterin + Glycine + H2O (R09099, EC 2.1.2.1). Catalysed by glycine hydroxymethyltransferase: glyA.
  2-Phospho-D-glycerate <=> 3-Phospho-D-glycerate (R01518, EC 5.4.2.12). Catalysed by 2,3-bisphosphoglycerate-independent phosphoglycerate mutase: gpmI (NCTC11429_00341).

Name of this pathway: Methane metabolism - Sphingobacterium thalpophilum
KEGG pathway stha00680
Class: Metabolism > Energy metabolism
